Nicotinate and nicotinamide metabolism - Microlunatus phosphovorus
KEGG pathway mph00760
Organism: Microlunatus phosphovorus (Prokaryotes > Bacteria > Actinomycetota > Microlunatus)
The steps and any description are KEGG's general ones. This genome's genes are matched to them by orthology.
Class: Metabolism > Metabolism of cofactors and vitamins

## NAD biosynthesis, aspartate => quinolinate => NAD (module M00115, complete in this genome)
1) L-Aspartate => Iminoaspartate. L-Aspartate + Oxygen <=> Iminoaspartate + Hydrogen peroxide (R00481, EC 1.4.3.16). Catalysed by L-aspartate oxidase: nadB (MLP_46740).
2) Iminoaspartate => Quinolinate. Quinolinate + 2 H2O + Orthophosphate <=> Iminoaspartate + Glycerone phosphate (R04292, EC 2.5.1.72). Catalysed by quinolinate synthase: nadA (MLP_46730).
3) Quinolinate => Nicotinate D-ribonucleotide. Nicotinate D-ribonucleotide + Diphosphate + CO2 <=> Quinolinate + 5-Phospho-alpha-D-ribose 1-diphosphate (R03348, EC 2.4.2.19). Catalysed by nicotinate-nucleotide pyrophosphorylase (carboxylating): nadC (MLP_46750).
4) Nicotinate D-ribonucleotide <=> Deamino-NAD+. ATP + Nicotinate D-ribonucleotide <=> Diphosphate + Deamino-NAD+ (R03005, EC 2.7.7.18). Catalysed by nicotinate-nucleotide adenylyltransferase: nadD (MLP_36000).
5) Deamino-NAD+ => NAD+. ATP + Deamino-NAD+ + Ammonia <=> AMP + Diphosphate + NAD+ (R00189, EC 6.3.1.5). Catalysed by NAD+ synthase: nadE (MLP_48840). Alternatively: ATP + Deamino-NAD+ + L-Glutamine + H2O <=> AMP + Diphosphate + NAD+ + L-Glutamate (R00257, EC 6.3.5.1). Catalysed by NAD+ synthase (glutamine-hydrolysing): nadE (MLP_10360).

## Further reactions
  Succinate semialdehyde => Succinate. Succinate semialdehyde + NAD+ + H2O <=> Succinate + NADH + H+ (R00713, EC 1.2.1.16). Catalysed by succinate-semialdehyde dehydrogenase / glutarate-semialdehyde dehydrogenase: gabD (MLP_12240), gabD (MLP_16920), gabD (MLP_21580), gabD (MLP_24100), gabD (MLP_35130).
  Succinate semialdehyde => Succinate. Succinate semialdehyde + NADP+ + H2O <=> Succinate + NADPH + H+ (R00714, EC 1.2.1.16, 1.2.1.79). Catalysed by succinate-semialdehyde dehydrogenase / glutarate-semialdehyde dehydrogenase: gabD.
  Nicotinate D-ribonucleotide <=> Nicotinate. Nicotinate D-ribonucleotide + Diphosphate + ADP + Orthophosphate <=> Nicotinate + 5-Phospho-alpha-D-ribose 1-diphosphate + ATP + H2O + H+ (R01724, EC 6.3.4.21). Catalysed by nicotinate phosphoribosyltransferase: pncB (MLP_38950).
  Nicotinate D-ribonucleotide => Nicotinate D-ribonucleoside. Nicotinate D-ribonucleotide + H2O <=> Nicotinate D-ribonucleoside + Orthophosphate (R03346, EC 3.1.3.5). Catalysed by 5'-nucleotidase: MLP_46850; 5'/3'-nucleotidase: MLP_06990, MLP_24920.
  Deamino-NAD+ => Nicotinate D-ribonucleotide. Deamino-NAD+ + H2O <=> AMP + Nicotinate D-ribonucleotide (R03004, EC 3.6.1.22). Catalysed by NAD+ diphosphatase: nudC (MLP_31810).
  Nicotinamide => Nicotinate. Nicotinamide + H2O <=> Nicotinate + Ammonia (R01268, EC 3.5.1.19). Catalysed by nicotinamidase/pyrazinamidase: pncA (MLP_38960).
  NAD+ => Nicotinamide D-ribonucleotide. NAD+ + H2O <=> AMP + Nicotinamide D-ribonucleotide (R00103, EC 3.6.1.22). Catalysed by NAD+ diphosphatase: nudC.
  Nicotinamide D-ribonucleotide <=> NAD+. ATP + Nicotinamide D-ribonucleotide <=> Diphosphate + NAD+ (R00137, EC 2.7.7.18). Catalysed by nicotinate-nucleotide adenylyltransferase: nadD.
  NAD+ => NADP+. ATP + NAD+ <=> ADP + NADP+ (R00104, EC 2.7.1.23). Catalysed by NAD+ kinase: ppnK (MLP_17420).
  NAD+ <=> NADP+. NADPH + NAD+ <=> NADP+ + NADH (R00112, EC 1.6.1.1). Catalysed by NAD(P) transhydrogenase: sthA (MLP_21340).
  NAD+ <=> NADP+. NADPH + NAD+ + H+ <=> NADP+ + NADH + H+ (R13176, EC 7.1.1.1). Catalysed by proton-translocating NAD(P)+ transhydrogenase subunit alpha: pntAB (MLP_02350), pntAA (MLP_02360); proton-translocating NAD(P)+ transhydrogenase subunit beta: pntB (MLP_02340).
  Nicotinamide D-ribonucleotide => Nicotinate D-ribonucleotide. Nicotinamide D-ribonucleotide + H2O <=> Nicotinate D-ribonucleotide + Ammonia (R02322, EC 3.5.1.42). Catalysed by nicotinamide-nucleotide amidase: MLP_21090.
  Nicotinamide D-ribonucleotide => Nicotinamide-beta-riboside. Nicotinamide D-ribonucleotide + H2O <=> Nicotinamide-beta-riboside + Orthophosphate (R02323, EC 3.1.3.5). Catalysed by 5'-nucleotidase: MLP_46850; 5'/3'-nucleotidase: MLP_06990, MLP_24920.

## Modules complete in this genome
  NAD biosynthesis, aspartate => quinolinate => NAD (M00115)
